Organism: Pedococcus cremeus. Proteins placed by automatic annotation (unreviewed entries).

Sub-pathway: heme O from protoheme
Step 1 of 1: heme o synthase (EC 2.5.1.141). Genes: ctaB (SAMN05216199_3271, A0A1H9WZJ2)
  heme b + (2E,6E)-farnesyl diphosphate + H2O = Fe(II)-heme o + diphosphate [RHEA:28070]

Pathway: heme O biosynthesis (porphyrin-containing compound metabolism) in Pedococcus cremeus.
